Organism: Oropetium thomaeum
Source: MapMan bin assignment (PLAZA 5.0)

Genes assigned to this bin (4):
Ot_Chr6_g12093, Ot_Chr5_g03369, Ot_Chr5_g03498, Ot_Chr3_g11655

MapMan bin: DNA damage response > homologous recombination repair (HR) > BRCA1-BARD1 DNA-damage response heterodimer > component BRCA1/BARD1
Identifier: 14.3.1.1
Parent bin: DNA damage response > homologous recombination repair (HR) > BRCA1-BARD1 DNA-damage response heterodimer
